Organism: Danio rerio

Inferred computationally, by protein orthology, from the curated human pathway; names of forms and residue numbers follow that pathway's proteins.

Steps:

(1) GRB2-1:SOS1 binds p-IRS1,p-IRS2
Inputs: p-Y-IRS1,p-Y-IRS2 + GRB2-1:SOS1
Outputs: GRB2-1:SOS1:p-Y-IRS1,p-Y-IRS2
Compartment: cytosol
Where:
  p-Y-IRS1,p-Y-IRS2 = any of phospho-irs1, phospho-irs2b
  phospho-irs1: with O4'-phospho-L-tyrosine
  phospho-irs2b: with O4'-phospho-L-tyrosine
  GRB2-1:SOS1 = complex of Homologues of GRB2-1, SOS1
  Homologues of GRB2-1 = any of grb2a, grb2b
  GRB2-1:SOS1:p-Y-IRS1,p-Y-IRS2 = complex of p-Y-IRS1,p-Y-IRS2, GRB2-1:SOS1
PMID: 8316835, 9003010, 8621421, 8530377, 9852124, 9832424, 8810325
Follows, from another pathway: GRB2-1 binds SOS1; Dissociation of IRS-P from insulin receptor
Leads on, in another pathway, to: RAS GEFs promote RAS nucleotide exchange; MAPK3,(MAPK1) phosphorylates GRB2-1:SOS1:p-Y-IRS1,p-Y-IRS2

Members (5): grb2a, grb2b, irs1, irs2b, sos1

Name of the pathway: SOS-mediated signalling
Reactome R-DRE-112412

Parent pathway: IRS-mediated signalling